Organism: Mycobacterium aquaticum. Proteins placed by automatic annotation (unreviewed entries).

Sub-pathway: 5-aminolevulinate from L-glutamyl-tRNA(Glu)
Step 1 of 2: glutamyl-tRNA reductase (EC 1.2.1.70). Genes: hemA (BST13_32860, A0A1X0A629)
  (S)-4-amino-5-oxopentanoate + tRNA(Glu) + NADP(+) = L-glutamyl-tRNA(Glu) + NADPH + H(+) [RHEA:12344]
Step 2 of 2: glutamate-1-semialdehyde 2,1-aminomutase (EC 5.4.3.8). Genes: hemL (BST13_34705, A0A1X0A1T5)
  (S)-4-amino-5-oxopentanoate = 5-aminolevulinate [RHEA:14265]

Sub-pathway: coproporphyrinogen-III from 5-aminolevulinate
Step 1 of 4: porphobilinogen synthase (EC 4.2.1.24). Genes: BST13_32875 (A0A1X0A736)
  2 5-aminolevulinate = porphobilinogen + 2 H2O + H(+) [RHEA:24064]
Step 4 of 4: uroporphyrinogen decarboxylase (EC 4.1.1.37). Genes: hemE (BST13_25885, A0A1X0AMS8)
  uroporphyrinogen III + 4 H(+) = coproporphyrinogen III + 4 CO2 [RHEA:19865]

Pathway: protoporphyrin-IX biosynthesis (porphyrin-containing compound metabolism) in Mycobacterium aquaticum.
